# Protein homeostasis > ubiquitin-proteasome system > ubiquitin-fold protein conjugation > Cullin-based ubiquitylation complexes > CUL4-DDB1 E3 ubiquitin ligase complexes > substrate adaptor activities > substrate adaptor (OZS3)

Organism: Triticum dicoccoides
Source: MapMan bin assignment (PLAZA 5.0)

Genes assigned to this bin (2):
- LOC119268217 (WD repeat-containing protein 70-like)
- TRIDC1BG026960

Identifier: 19.2.2.8.3.4.1
Parent bin: Protein homeostasis > ubiquitin-proteasome system > ubiquitin-fold protein conjugation > Cullin-based ubiquitylation complexes > CUL4-DDB1 E3 ubiquitin ligase complexes > substrate adaptor activities
